One subsystem of EMBL GEMs Listeria grayi DSM 20601, a genome-scale metabolic model of Listeria grayi DSM 20601: 8 reactions and 7 genes.
The model file names no subsystems; reactions are grouped by the subsystem or pathway that their identifiers have in BiGG, VMH, KEGG or MetaCyc, so a group may be only a fragment of its pathway.

reaction | equation | compartment | EC | gene rule | PMID
Dihydrofolate reductase | 7,8-Dihydrofolate + NADP+ <=> NADPH + Folate | cytosol | - | WP_003758501.1 | -
Formate-tetrahydrofolate ligase | ATP + Formate + 5,6,7,8-Tetrahydrofolate => 10-Formyltetrahydrofolate + ADP + Phosphate | cytosol | 6.3.4.3 | WP_003756027.1 or WP_003758493.1 | -
Methenyltetrahydrofolate cyclohydrolase | H2O + 5,10-Methenyltetrahydrofolate <=> 10-Formyltetrahydrofolate + H+ | cytosol | 3.5.4.9 | WP_003756027.1 or WP_003758493.1 | -
Glycolaldehyde dehydrogenase | Glycolaldehyde + H2O + NAD+ => Glycolate + 2 H+ + NADH | cytosol | 1.2.1.21 | WP_036108056.1 | -
2-amino-4-hydroxy-6-hydroxymethyldihydropteridine diphosphokinase | ATP + 2 Amino 4 hydroxy 6 hydroxymethyl 7 8 dihydropteridine => AMP + H+ + 2 Amino 4 hydroxy 6 hydroxymethyl 7 8 dihydropteridine diphosphate | cytosol | - | WP_003756367.1 | -
Dihydropteroate synthase | 4-Aminobenzoate + 2 Amino 4 hydroxy 6 hydroxymethyl 7 8 dihydropteridine diphosphate => Dihydropteroate + Diphosphate | cytosol | 2.5.1.15 | WP_077904789.1 | -
Methylenetetrahydrofolate dehydrogenase (NADP) | 5,10-Methylenetetrahydrofolate + NADP+ <=> 5,10-Methenyltetrahydrofolate + NADPH | cytosol | 1.5.1.5 | WP_003756027.1 | -
5 10 methylenetetrahydrofolatereductase  NADPH | 2 H+ + 5,10-Methylenetetrahydrofolate + NADPH => 5-Methyltetrahydrofolate + NADP+ | cytosol | 1.5.1.20 | WP_003756191.1 | -

Subsystem: Folate Metabolism